Glyoxylate and dicarboxylate metabolism - Williamsoniiplasma somnilux
KEGG pathway esx00630
Organism: Williamsoniiplasma somnilux (Prokaryotes > Bacteria > Mycoplasmatota > Williamsoniiplasma)
Derived from the reference map by orthology, which does not show that the pathway is active here.
Class: Metabolism > Carbohydrate metabolism

## Reactions
- Glycine => L-Serine. 5,10-Methylenetetrahydrofolate + Glycine + H2O <=> Tetrahydrofolate + L-Serine (R00945, EC 2.1.2.1). Catalysed by glycine hydroxymethyltransferase: glyA (ESOMN_v1c06740).
- Glycine => Ammonia. Glycine + Tetrahydrofolate + NAD+ <=> 5,10-Methylenetetrahydrofolate + Ammonia + CO2 + NADH + H+ (R01221, EC 1.4.1.27). Catalysed by dihydrolipoyl dehydrogenase: pdhD (ESOMN_v1c05480).
